L-proline biosynthesis in Thiosulfativibrio zosterae

Class: Amino-acid biosynthesis. Proteins placed by automatic annotation (unreviewed entries).

Sub-pathway: L-glutamate 5-semialdehyde from L-glutamate
Step 1 of 2: glutamate 5-kinase (EC 2.7.2.11). Genes: proB (THMIRHAT_03820, A0A6F8PKM9)
  L-glutamate + ATP = L-glutamyl 5-phosphate + ADP [RHEA:14877]
Step 2 of 2: glutamate-5-semialdehyde dehydrogenase (EC 1.2.1.41). Genes: proA (THMIRHAT_18350, A0A6F8PPP8)
  L-glutamate 5-semialdehyde + phosphate + NADP(+) = L-glutamyl 5-phosphate + NADPH + H(+) [RHEA:19541]

Sub-pathway: L-proline from L-glutamate 5-semialdehyde
Step 1 of 1: pyrroline-5-carboxylate reductase (EC 1.5.1.2). Genes: proC (THMIRHAT_03640, A0A6F8PKL8)
  L-proline + NADP(+) = (S)-1-pyrroline-5-carboxylate + NADPH + 2 H(+) [RHEA:14109]
  L-proline + NAD(+) = (S)-1-pyrroline-5-carboxylate + NADH + 2 H(+) [RHEA:14105]
